# Lipid metabolism > glycerolipid metabolism > phosphatidate biosynthesis > lyso-glycerophospholipid acyltransferase

Organism: Chenopodium quinoa
Source: MapMan bin assignment (MapMan store resource 546)

Genes assigned to this bin (1):
- aur62016259-ra

Identifier: 5.2.1.5
Parent bin: Lipid metabolism > glycerolipid metabolism > phosphatidate biosynthesis
